Organism: Caballeronia temeraria. Proteins placed by automatic annotation (unreviewed entries).

Sub-pathway: phenylpyruvate from prephenate
Step 1 of 1: prephenate dehydratase (EC 4.2.1.51); chorismate mutase (EC 5.4.99.5). Genes: AWB76_04304 (A0A158BJ66)
  prephenate + H(+) = 3-phenylpyruvate + CO2 + H2O [RHEA:21648]
  chorismate = prephenate [RHEA:13897]

Pathway: L-phenylalanine biosynthesis (amino-acid biosynthesis) in Caballeronia temeraria.
